Path2Models BMID000000142840: Arachidonic acid metabolism
Organism: Puccinia graminis f. sp. tritici (strain CRL 75-36-700-3 / race SCCL)
5 reactions and 6 genes.
The model assigns no subsystems; reactions are grouped by the KEGG pathway of their KEGG reaction, so a group may be only a fragment of its pathway. Arrows are two-way because the pipeline did not curate directions.

1. Glutathione: 15-HPETE oxidoreductase, EC 1.11.1.9
   15(S)-HPETE(1-) + 2 glutathione <-> glutathione disulfide(2-) + H2O + 15(S)-HETE(1-)  (intracellular)
   Genes: PGTG_06424
   KEGG R07035

2. Glutathione: 5-HPETE oxidoreductase, EC 1.11.1.9
   2 glutathione + 5(S)-HPTE <-> glutathione disulfide(2-) + H2O + 5-hydroxy-6E,8Z,11Z,14Z-icosatetraenoate  (intracellular)
   Genes: PGTG_06424
   KEGG R07034

3. (7E,9E,11Z,14Z)-(5S,6S)-5,6-Epoxyicosa-7,9,11,14-tetraenoate hydrolase, EC 3.3.2.6
   H2O + leukotriene A4(1-) <-> leukotriene B4(1-)  (intracellular)
   Genes: PGTG_09219
   KEGG R03057

4. (5-Glutamyl)-peptide:amino-acid 5-glutamyltransferase, EC 2.3.2.2
   H(+) + an L-amino acid + leukotriene C4 <-> 5-L-glutamyl amino acid + leukotriene D4  (intracellular)
   Genes: PGTG_16652 or PGTG_16654 or PGTG_22371
   KEGG R03867

5. (5Z,13E)-(15S)-9alpha,11alpha-Epidioxy-15-hydroxyprosta-5,13- dienoate D-isomerase, EC 5.3.99.2
   prostaglandin H2(1-) <-> prostaglandin D2(1-)  (intracellular)
   Genes: PGTG_11129
   KEGG R02266

Genes: PGTG_06424, PGTG_09219, PGTG_16652, PGTG_16654, PGTG_22371, PGTG_11129